A KEGG organism pathway
Organism: Chitinimonas koreensis (Prokaryotes > Bacteria > Betaproteobacteria > Chitinimonas)
Genes are placed on KEGG's reference pathway by orthology. The organism may not use every step.

Reactions
L-Ornithine <=> D-Ornithine (R00672, EC 5.1.1.12). Catalysed by ornithine racemase: H9L41_05920.
Links L-Aspartate 4-semialdehyde and L-2,4-Diaminobutanoate. L-Glutamate + L-Aspartate 4-semialdehyde <=> 2-Oxoglutarate + L-2,4-Diaminobutanoate (R06977, EC 2.6.1.76). Catalysed by diaminobutyrate-2-oxoglutarate transaminase: H9L41_03495.

Name of this pathway: Biosynthesis of various siderophores - Chitinimonas koreensis
KEGG pathway cks00975
Class: Metabolism > Biosynthesis of other secondary metabolites
